Glycolysis in Rhodanobacter fulvus Jip2

Class: Carbohydrate degradation. Proteins placed by automatic annotation (unreviewed entries).

Sub-pathway: D-glyceraldehyde 3-phosphate and glycerone phosphate from D-glucose
Step 2 of 4: glucose-6-phosphate isomerase (EC 5.3.1.9). Genes: pgi (UU9_09107, I4VQJ5)
  alpha-D-glucose 6-phosphate = beta-D-fructose 6-phosphate [RHEA:11816]
Step 3 of 4: diphosphate--fructose-6-phosphate 1-phosphotransferase (EC 2.7.1.90). Genes: pfp (UU9_07226, I4VRZ7)
  beta-D-fructose 6-phosphate + diphosphate = beta-D-fructose 1,6-bisphosphate + phosphate + H(+) [RHEA:13613]
Step 4 of 4: fructose-bisphosphate aldolase (EC 4.1.2.13). Genes: UU9_03218 (I4VX86)
  beta-D-fructose 1,6-bisphosphate = D-glyceraldehyde 3-phosphate + dihydroxyacetone phosphate [RHEA:14729]

Sub-pathway: D-glyceraldehyde 3-phosphate from glycerone phosphate
Step 1 of 1: triose-phosphate isomerase (EC 5.3.1.1). Genes: tpiA (UU9_05449, I4VSN3)
  D-glyceraldehyde 3-phosphate = dihydroxyacetone phosphate [RHEA:18585]

Sub-pathway: pyruvate from D-glyceraldehyde 3-phosphate
Step 2 of 5: phosphoglycerate kinase (EC 2.7.2.3). Genes: pgk (UU9_06969, I4VTI7)
  (2R)-3-phosphoglycerate + ATP = (2R)-3-phospho-glyceroyl phosphate + ADP [RHEA:14801]
Step 3 of 5: phosphoglycerate mutase (2,3-diphosphoglycerate-dependent) (EC 5.4.2.11); phosphoglycerate mutase (2,3-diphosphoglycerate-independent) (EC 5.4.2.12). Genes: gpmA (UU9_14415, I4VLB7)
  (2R)-2-phosphoglycerate = (2R)-3-phosphoglycerate [RHEA:15901]
Step 4 of 5: phosphopyruvate hydratase (EC 4.2.1.11). Genes: eno (UU9_15707, I4VJZ5)
  (2R)-2-phosphoglycerate = phosphoenolpyruvate + H2O [RHEA:10164]
Step 5 of 5: pyruvate kinase (EC 2.7.1.40). Genes: UU9_03228 (I4VX88)
  pyruvate + ATP = phosphoenolpyruvate + ADP + H(+) [RHEA:18157]
